Pathway: Pyrimidine metabolism - Streptococcus lingualis
KEGG pathway slin00240
Organism: Streptococcus lingualis (Prokaryotes > Bacteria > Bacilli > Streptococcus)
Projected from a reference pathway through KEGG orthologs, so not all of it need apply to this organism.
Only part of this genome's gene assignments is listed here.
Class: Metabolism > Nucleotide metabolism

[Reactions]
Carbamoyl phosphate => N-Carbamoyl-L-aspartate. Carbamoyl phosphate + L-Aspartate <=> Orthophosphate + N-Carbamoyl-L-aspartate (R01397, EC 2.1.3.2). Catalysed by aspartate carbamoyltransferase catalytic subunit: SM123_05285.
Orotate + 5-Phospho-alpha-D-ribose 1-diphosphate <=> Orotidine 5'-phosphate. Orotidine 5'-phosphate + Diphosphate <=> Orotate + 5-Phospho-alpha-D-ribose 1-diphosphate (R01870, EC 2.4.2.10). Catalysed by orotate phosphoribosyltransferase: pyrE (SM123_06155).
Orotidine 5'-phosphate => UMP. Orotidine 5'-phosphate <=> UMP + CO2 (R00965, EC 4.1.1.23). Catalysed by orotidine-5'-phosphate decarboxylase: pyrF (SM123_06160).
UDP => dUDP. dUDP + Thioredoxin disulfide + H2O <=> Thioredoxin + UDP (R02018, EC 1.17.4.1). Catalysed by ribonucleoside-diphosphate reductase alpha chain: nrdE (SM123_07195); ribonucleoside-diphosphate reductase beta chain: nrdF (SM123_07205).
dTMP => dTDP. ATP + dTMP <=> ADP + dTDP (R02094, EC 2.7.4.9). Catalysed by dTMP kinase: tmk (SM123_03270).
UMP <=> UDP. ATP + UMP <=> ADP + UDP (R00158, EC 2.7.4.22). Catalysed by uridylate kinase: pyrH (SM123_03355).
Uracil => UMP. UMP + Diphosphate <=> Uracil + 5-Phospho-alpha-D-ribose 1-diphosphate (R00966, EC 2.4.2.9). Catalysed by uracil phosphoribosyltransferase: upp (SM123_03220); pyrimidine operon attenuation protein / uracil phosphoribosyltransferase: pyrR (SM123_05280).
UMP => Uridine. UMP + H2O <=> Uridine + Orthophosphate (R00963, EC 3.1.3.-). Catalysed by pyrimidine 5'-nucleotidase: SM123_05335.
Uridine => UMP. ATP + Uridine <=> ADP + UMP (R00964, EC 2.7.1.48). Catalysed by uridine kinase: udk (SM123_04445).
Uridine => UMP. UTP + Uridine <=> UDP + UMP (R00967). Catalysed by uridine kinase: udk.
Uridine => UMP. GTP + Uridine <=> GDP + UMP (R00968, EC 2.7.1.48). Catalysed by uridine kinase: udk.
Uridine => UMP. ITP + Uridine <=> IDP + UMP (R00970). Catalysed by uridine kinase: udk.
Uridine => UMP. dGTP + Uridine <=> dGDP + UMP (R01880). Catalysed by uridine kinase: udk.
Uridine => UMP. dTTP + Uridine <=> dTDP + UMP (R02097). Catalysed by uridine kinase: udk.
Uridine => UMP. dCTP + Uridine <=> dCDP + UMP (R02327). Catalysed by uridine kinase: udk.
Uridine => UMP. dUTP + Uridine <=> dUDP + UMP (R02332). Catalysed by uridine kinase: udk.
dUMP => dUDP. ATP + dUMP <=> ADP + dUDP (R02098, EC 2.7.4.9). Catalysed by dTMP kinase: tmk.
dUMP => Deoxyuridine. dUMP + H2O <=> Deoxyuridine + Orthophosphate (R02102, EC 3.1.3.-). Catalysed by pyrimidine 5'-nucleotidase: SM123_05335.
dTMP => Thymidine. dTMP + H2O <=> Thymidine + Orthophosphate (R01569, EC 3.1.3.-). Catalysed by pyrimidine 5'-nucleotidase: SM123_05335.
UTP => dUTP. UTP + Formate <=> dUTP + CO2 + H2O (R11635, EC 1.1.98.6). Catalysed by ribonucleoside-triphosphate reductase (formate): nrdD (SM123_01275).
Cytidine => CMP. ATP + Cytidine <=> ADP + CMP (R00513, EC 2.7.1.48). Catalysed by uridine kinase: udk.
CMP => Cytidine. CMP + H2O <=> Cytidine + Orthophosphate (R00511, EC 3.1.3.-). Catalysed by pyrimidine 5'-nucleotidase: SM123_05335.
Cytidine => CMP. UTP + Cytidine <=> UDP + CMP (R00516). Catalysed by uridine kinase: udk.
CMP <=> CDP. ATP + CMP <=> ADP + CDP (R00512, EC 2.7.4.25). Catalysed by CMP/dCMP kinase: cmk (SM123_06660).
CDP => dCDP. dCDP + Thioredoxin disulfide + H2O <=> Thioredoxin + CDP (R02024, EC 1.17.4.1). Catalysed by ribonucleoside-diphosphate reductase alpha chain: nrdE; ribonucleoside-diphosphate reductase beta chain: nrdF.
dCMP => Deoxycytidine. dCMP + H2O <=> Deoxycytidine + Orthophosphate (R01664, EC 3.1.3.-). Catalysed by pyrimidine 5'-nucleotidase: SM123_05335.
dCMP <=> dCDP. ATP + dCMP <=> ADP + dCDP (R01665, EC 2.7.4.25). Catalysed by CMP/dCMP kinase: cmk.
Cytidine => CMP. GTP + Cytidine <=> GDP + CMP (R00517, EC 2.7.1.48). Catalysed by uridine kinase: udk.
Cytidine => CMP. dATP + Cytidine <=> dADP + CMP (R01548). Catalysed by uridine kinase: udk.
Cytidine => CMP. dGTP + Cytidine <=> dGDP + CMP (R02091). Catalysed by uridine kinase: udk.
Cytidine => CMP. dCTP + Cytidine <=> dCDP + CMP (R02371). Catalysed by uridine kinase: udk.
Cytidine => CMP. dUTP + Cytidine <=> dUDP + CMP (R02372). Catalysed by uridine kinase: udk.
CTP => dCTP. CTP + Formate <=> dCTP + CO2 + H2O (R11636, EC 1.1.98.6). Catalysed by ribonucleoside-triphosphate reductase (formate): nrdD.
